A KEGG organism pathway
Organism: Sulfurospirillum diekertiae SL2-1 (Prokaryotes > Bacteria > Campylobacterota > Sulfurospirillum)
Derived from the reference map by orthology, which does not show that the pathway is active here.

## Reactions
* UDP-N-acetyl-alpha-D-glucosamine => UDP-N-acetyl-3-(1-carboxyvinyl)-D-glucosamine. Phosphoenolpyruvate + UDP-N-acetyl-alpha-D-glucosamine <=> UDP-N-acetyl-3-(1-carboxyvinyl)-D-glucosamine + Orthophosphate (R00660, EC 2.5.1.7). Catalysed by UDP-N-acetylglucosamine 1-carboxyvinyltransferase: Sdiek1_1718.
* UDP-N-acetyl-3-(1-carboxyvinyl)-D-glucosamine => UDP-N-acetylmuramate. UDP-N-acetylmuramate + NAD+ <=> UDP-N-acetyl-3-(1-carboxyvinyl)-D-glucosamine + NADH + H+ (R03191, EC 1.3.1.98). Catalysed by UDP-N-acetylmuramate dehydrogenase: Sdiek1_2921.
* UDP-N-acetylmuramate => UDP-N-acetylmuramoyl-L-alanine. ATP + UDP-N-acetylmuramate + L-Alanine <=> ADP + Orthophosphate + UDP-N-acetylmuramoyl-L-alanine (R03193, EC 6.3.2.8). Catalysed by UDP-N-acetylmuramate--alanine ligase: Sdiek1_0603.
* UDP-N-acetylmuramoyl-L-alanine => UDP-N-acetylmuramoyl-L-alanyl-D-glutamate. ATP + UDP-N-acetylmuramoyl-L-alanine + D-Glutamate <=> ADP + Orthophosphate + UDP-N-acetylmuramoyl-L-alanyl-D-glutamate (R02783, EC 6.3.2.9). Catalysed by UDP-N-acetylmuramoylalanine--D-glutamate ligase: Sdiek1_2352.
* UDP-N-acetylmuramoyl-L-alanyl-gamma-D-glutamyl-L-lysine + D-Alanyl-D-alanine => UDPMurNAc(oyl-L-Ala-D-gamma-Glu-L-Lys-D-Ala-D-Ala). ATP + UDP-N-acetylmuramoyl-L-alanyl-gamma-D-glutamyl-L-lysine + D-Alanyl-D-alanine <=> ADP + Orthophosphate + UDPMurNAc(oyl-L-Ala-D-gamma-Glu-L-Lys-D-Ala-D-Ala) (R04573, EC 6.3.2.10). Catalysed by UDP-N-acetylmuramoyl-tripeptide--D-alanyl-D-alanine ligase: Sdiek1_1529.
* UDPMurNAc(oyl-L-Ala-D-gamma-Glu-L-Lys-D-Ala-D-Ala) + di-trans,poly-cis-Undecaprenyl phosphate => MurAc(oyl-L-Ala-D-gamma-Glu-L-Lys-D-Ala-D-Ala)-diphospho-undecaprenol. UDPMurNAc(oyl-L-Ala-D-gamma-Glu-L-Lys-D-Ala-D-Ala) + di-trans,poly-cis-Undecaprenyl phosphate <=> UMP + MurAc(oyl-L-Ala-D-gamma-Glu-L-Lys-D-Ala-D-Ala)-diphospho-undecaprenol (R05629, EC 2.7.8.13). Catalysed by phospho-N-acetylmuramoyl-pentapeptide-transferase: Sdiek1_2351.
* MurAc(oyl-L-Ala-D-gamma-Glu-L-Lys-D-Ala-D-Ala)-diphospho-undecaprenol => Undecaprenyl-diphospho-N-acetylmuramoyl-(N-acetylglucosamine)-L-alanyl-gamma-D-glutamyl-L-lysyl-D-alanyl-D-alanine. MurAc(oyl-L-Ala-D-gamma-Glu-L-Lys-D-Ala-D-Ala)-diphospho-undecaprenol + UDP-N-acetyl-alpha-D-glucosamine <=> Undecaprenyl-diphospho-N-acetylmuramoyl-(N-acetylglucosamine)-L-alanyl-gamma-D-glutamyl-L-lysyl-D-alanyl-D-alanine + UDP (R05662, EC 2.4.1.227). Catalysed by UDP-N-acetylglucosamine--N-acetylmuramyl-(pentapeptide) pyrophosphoryl-undecaprenol N-acetylglucosamine transferase: Sdiek1_2146.
* UDP-N-acetylmuramoyl-L-alanyl-D-glutamate => UDP-N-acetylmuramoyl-L-alanyl-gamma-D-glutamyl-meso-2,6-diaminopimelate. ATP + UDP-N-acetylmuramoyl-L-alanyl-D-glutamate + meso-2,6-Diaminoheptanedioate <=> ADP + Orthophosphate + UDP-N-acetylmuramoyl-L-alanyl-gamma-D-glutamyl-meso-2,6-diaminopimelate (R02788, EC 6.3.2.13). Catalysed by UDP-N-acetylmuramoyl-L-alanyl-D-glutamate--2,6-diaminopimelate ligase: Sdiek1_2500.
* UDP-N-acetylmuramoyl-L-alanyl-gamma-D-glutamyl-meso-2,6-diaminopimelate + D-Alanyl-D-alanine => UDP-N-acetylmuramoyl-L-alanyl-D-glutamyl-6-carboxy-L-lysyl-D-alanyl-D-alanine. ATP + UDP-N-acetylmuramoyl-L-alanyl-gamma-D-glutamyl-meso-2,6-diaminopimelate + D-Alanyl-D-alanine <=> ADP + Orthophosphate + UDP-N-acetylmuramoyl-L-alanyl-D-glutamyl-6-carboxy-L-lysyl-D-alanyl-D-alanine (R04617, EC 6.3.2.10). Catalysed by UDP-N-acetylmuramoyl-tripeptide--D-alanyl-D-alanine ligase: Sdiek1_1529.
* UDP-N-acetylmuramoyl-L-alanyl-D-glutamyl-6-carboxy-L-lysyl-D-alanyl-D-alanine + di-trans,poly-cis-Undecaprenyl phosphate => Undecaprenyl-diphospho-N-acetylmuramoyl-L-alanyl-D-glutamyl-meso-2,6-diaminopimeloyl-D-alanyl-D-alanine. UDP-N-acetylmuramoyl-L-alanyl-D-glutamyl-6-carboxy-L-lysyl-D-alanyl-D-alanine + di-trans,poly-cis-Undecaprenyl phosphate <=> UMP + Undecaprenyl-diphospho-N-acetylmuramoyl-L-alanyl-D-glutamyl-meso-2,6-diaminopimeloyl-D-alanyl-D-alanine (R05630, EC 2.7.8.13). Catalysed by phospho-N-acetylmuramoyl-pentapeptide-transferase: Sdiek1_2351.
* Undecaprenyl-diphospho-N-acetylmuramoyl-L-alanyl-D-glutamyl-meso-2,6-diaminopimeloyl-D-alanyl-D-alanine => Undecaprenyl-diphospho-N-acetylmuramoyl-(N-acetylglucosamine)-L-alanyl-D-glutamyl-meso-2,6-diaminopimeloyl-D-alanyl-D-alanine. Undecaprenyl-diphospho-N-acetylmuramoyl-L-alanyl-D-glutamyl-meso-2,6-diaminopimeloyl-D-alanyl-D-alanine + UDP-N-acetyl-alpha-D-glucosamine <=> Undecaprenyl-diphospho-N-acetylmuramoyl-(N-acetylglucosamine)-L-alanyl-D-glutamyl-meso-2,6-diaminopimeloyl-D-alanyl-D-alanine + UDP (R05032, EC 2.4.1.227). Catalysed by UDP-N-acetylglucosamine--N-acetylmuramyl-(pentapeptide) pyrophosphoryl-undecaprenol N-acetylglucosamine transferase: Sdiek1_2146.
* UDP-N-acetyl-3-(1-carboxyvinyl)-D-glucosamine => UDP-N-acetylmuramate. UDP-N-acetylmuramate + NADP+ <=> UDP-N-acetyl-3-(1-carboxyvinyl)-D-glucosamine + NADPH + H+ (R03192, EC 1.3.1.98). Catalysed by UDP-N-acetylmuramate dehydrogenase: Sdiek1_2921.
* D-Alanine <=> D-Alanyl-D-alanine. ATP + 2 D-Alanine <=> ADP + Orthophosphate + D-Alanyl-D-alanine (R01150, EC 6.3.2.4). Catalysed by D-alanine-D-alanine ligase: Sdiek1_1525.
* trans,trans-Farnesyl diphosphate => di-trans,poly-cis-Undecaprenyl diphosphate. trans,trans-Farnesyl diphosphate + 8 Isopentenyl diphosphate <=> di-trans,poly-cis-Undecaprenyl diphosphate + 8 Diphosphate (R06447, EC 2.5.1.31). Catalysed by undecaprenyl diphosphate synthase: Sdiek1_0554.
* di-trans,poly-cis-Undecaprenyl diphosphate => di-trans,poly-cis-Undecaprenyl phosphate. di-trans,poly-cis-Undecaprenyl diphosphate + H2O <=> di-trans,poly-cis-Undecaprenyl phosphate + Orthophosphate (R05627, EC 3.6.1.27). Catalysed by undecaprenyl-diphosphatase: Sdiek1_2585; undecaprenyl-diphosphatase: Sdiek1_2801.

## Other genes on the map
* Sdiek1_2128: Penicillin-binding protein 1F [K05366; EC 2.4.99.28, 3.4.16.4]
* Sdiek1_2145: putative peptidoglycan glycosyltransferase FtsW [K03588; EC 2.4.99.28]
* Sdiek1_0771: Peptidoglycan glycosyltransferase MrdB [K05837; EC 2.4.99.28]
* Sdiek1_0803: Peptidoglycan D,D-transpeptidase MrdA [K05515; EC 3.4.16.4]
* Sdiek1_2141: putative peptidoglycan D,D-transpeptidase PenA [K03587; EC 3.4.16.4]
* Sdiek1_2226: D-alanyl-D-alanine carboxypeptidase DacB [K07258; EC 3.4.16.4]

The pathway described above: Peptidoglycan biosynthesis - Sulfurospirillum diekertiae SL2-1
KEGG pathway suls00550
Class: Metabolism > Glycan biosynthesis and metabolism
